EMBL GEMs Plantibacter flavus 251: Exchange and demand reactions
Organism: Plantibacter flavus 251
140 reactions.

Boundary reactions, extracellular space, both ways: (S)-Propane-1,2-diol; D-Glucose; H2O; 2-Dehydro-D-gluconate; H+; 2-Phosphoglycolate; 3,4-Dihydroxybenzoate; L-Leucine; 3 Hydroxyphenylacetic acid; Chloride; 5-Dehydro-D-gluconate; L-Arabinose; L Arabinitol; 4-Aminobutanoate; Acetaldehyde; Choline; Phosphate; Acetyl-cystine-bimane; Ammonium; L-Malate; D-Alanyl-D-alanine; L-Asparagine; D-Alanine; L-Glutamine; L-Threonine; L-Arginine; Cys-Gly; Maltose; Amylose (n=300 repeat units, alpha-1,4-glc); N-Acetyl-D-glucosamine(anhydrous)N-Acetylmuramic acid; D Arabinose; Fe3+; Arbutin; L-Lysine; Ornithine; Potassium; L-Proline; Beta-Alanine; Cellobiose; Methanol; Alpha Methyl D glucoside; Beta Methylglucoside; Bimane; Calcium; Citrate; Magnesium; Mn2+; Co2+; Zinc; Succinate; CO2; L-Carnitine; Cytosine; Cu2+; O2; L-Glutamate; Diacetyl; D-Galacturonate; Ethanolamine; Fe2+; Enterochelin; D-Fructose; Fumarate; Sn-Glycero-3-phosphoethanolamine; D-Galactose; Galactomannan(n=4 repeat units mannose, alpha-1,4 man); Galactomannan (n=600 repeat units mannose, alpha-1,4 man); Galactomannan(n=6 repeat units mannose, alpha-1,4 man); D-Gluconate; D Gluconate; D-Glucuronate; Beta-1,3/1,4-glucan (Barley, n=6, Glc beta1->3,4 Glc); Beta-1,3/1,4-glucan (Barley, n=4, Glc beta1->3,4 Glc); Glycerol 3-phosphate; Glycine betaine; Glycogen (n=1500 repeat units) (glc alpha 1,4/6 glc); Glycerol; Guanine; Hydrogen sulfide; 3-hydroxycinnamic acid; Hexanesulfonate; L-Histidine; 4-Hydroxyphenylacetate; 3-(3-hydroxy-phenyl)propionate; Hydroquinone; Hypoxanthine; Taurine; Isocitrate; L-Idonate; Myo-Inositol; Alpha L Arabinan; Lactose; L-Lactate; Laminaribiose; Maltoheptaose; D-Mannose 1-phosphate; Mannobiose (beta-1,4); Mannotriose (beta-1,4); Mannotetraose; Two linked disacharide pentapeptide murein units (uncrosslinked, middle of chain); Two disacharide linked murein units, pentapeptide crosslinked tetrapeptide (A2pm->D-ala) (middle of chain); Two disacharide linked murein units, pentapeptide corsslinked tripeptide (A2pm->A2pm) (middle of chain); Three linked disacharide pentapeptide murein units (uncrosslinked, middle of chain); Three disacharide linked murein units (pentapeptide crosslinked tetrapeptide (A2pm->D-ala) tetrapeptide corsslinked tetrapeptide (A2pm->D-ala)) (middle of chain); L-Methionine; D-Mannitol; Undecaprenyl-diphospho-N-acetylmuramoyl-(N-acetylglucosamine)-L-ala-D-glu-meso-2,6-diaminopimeloyl-D-ala-D-ala; Undecaprenyl diphosphate; Methanesulfonate; Nitrite; UMP; Nitrate; Undecaprenyl diphosphate galactose-rhamnose-mannose-abequose-acetyl; Phenylacetic acid; Phthiocerol dimycocerosate A (Mtb); L-Prolinylglycine; Putrescine; Sulfate; Urate; Raffinose; Ribitol; Spermidine; D-Ribose; L-Rhamnose; Salmochelin-S4-Fe-III; Salmochelin-S4; Shikimate; L-tartrate; Thiamin; Thymidine; Trehalose; Uracil; Xanthine; Xylan (12 backbone units, 3 glcur side chain); Xylan (4 backbone units, 1 glcur side chain); Xylan (8 backbone units, 2 glcur side chain); Xylotriose; D-Xylose; Xylobiose.

Boundary reactions, cytosol, leaves the system: Heme O.